Pyridoxal phosphate biosynthesis in Terasakiella SH-1

Genome GCF_004564135.1 (Alphaproteobacteria); 6 of 8 orthologous groups present.

- PdxB, 4-phosphoerythronate dehydrogenase (COG1052; EC 1.1.1.290): E4K71_RS01690 (WP_135075623.1, 328 aa), E4K71_RS09435 (WP_135078945.1, 320 aa)
- dxs, Deoxyxylulose-5-phosphate synthase (COG1154; EC 2.2.1.7): E4K71_RS04010 (WP_135076921.1, 640 aa)
- pdxA, 4-hydroxy-L-threonine phosphate dehydrogenase PdxA (COG1995; EC 1.1.1.262): E4K71_RS03855 (WP_135076842.1, 333 aa)
- pdxJ, Pyridoxine 5'-phosphate synthase PdxJ (COG0854; EC 2.6.99.2): E4K71_RS06400 (WP_135082000.1, 245 aa)
- pdxK, Pyridoxal/pyridoxine/pyridoxamine kinase (COG2240; EC 2.7.1.35): E4K71_RS14525 (WP_135080821.1, 283 aa)
- pdxH, Pyridoxine/pyridoxamine 5'-phosphate oxidase (COG0259; EC 1.4.3.5): E4K71_RS04075 (WP_135081974.1, 180 aa)
Not found in this genome: SNZ1 (COG0214), SNZ2 (COG0311)
